Alpha-ribazole biosynthesis in Halopseudomonas phragmitis

Class: Nucleoside biosynthesis. Proteins placed by automatic annotation (unreviewed entries).

Sub-pathway: alpha-ribazole from 5,6-dimethylbenzimidazole
Step 1 of 2: nicotinate-nucleotide--dimethylbenzimidazole phosphoribosyltransferase (EC 2.4.2.21). Genes: cobT (BVH74_15330, A0A1V0B7Y7)
  5,6-dimethylbenzimidazole + nicotinate beta-D-ribonucleotide = alpha-ribazole 5'-phosphate + nicotinate + H(+) [RHEA:11196]
